EMBL GEMs Corallococcus coralloides DSM 2259: Central Metabolism
Organism: Corallococcus coralloides DSM 2259
4 reactions and 7 genes.
The model file names no subsystems; reactions are grouped by the subsystem or pathway that their identifiers have in BiGG, VMH, KEGG or MetaCyc, so a group may be only a fragment of its pathway.

- Flavin adenine dinucleotide oxidized + Glycerol 3-phosphate -> Dihydroxyacetone phosphate + Flavin adenine dinucleotide reduced in the cytosol. Glycerol-3-phosphate dehydrogenase (FAD) (EC 1.1.99.5), encoded by WP_014392978.1.
- H+ + Nicotinamide adenine dinucleotide phosphate - reduced + Succinic semialdehyde <-> Gamma-hydroxybutyrate + Nicotinamide adenine dinucleotide phosphate in the cytosol. Gamma-hydroxybutyrate dehydrogenase (NADPH) (EC 1.1.1.-, 1.1.1.), encoded by WP_014397370.1.
- Myo-Inositol + Nicotinamide adenine dinucleotide -> H+ + Nicotinamide adenine dinucleotide - reduced + 2-Inosose in the cytosol. Inositol 2-dehydrogenase (EC 1.1.1.18), encoded by WP_014393070.1 or WP_014396875.1.
- Acetoacetate + Succinyl-CoA -> Acetoacetyl-CoA + Succinate in the cytosol. 3-oxoacid CoA-transferase (Succinyl-CoA: acetoacetate) (EC 2.8.3.5), encoded by WP_014397005.1 or (WP_014396419.1 and WP_014397005.1) or (WP_014397004.1 and WP_014397005.1).